Organism: Beta vulgaris
Source: MapMan bin assignment (PLAZA 5.0)

Genes assigned to this bin (1):
- EL10Ac2g04433

MapMan bin: Protein biosynthesis > ribosome biogenesis > small ribosomal subunit (SSU) > SSU processome > pre-40S ribosomal subunit nuclear assembly > MPP10 module > assembly factor (Imp3)
Identifier: 17.1.3.2.1.1.1
Parent bin: Protein biosynthesis > ribosome biogenesis > small ribosomal subunit (SSU) > SSU processome > pre-40S ribosomal subunit nuclear assembly > MPP10 module
